Glycolysis/gluconeogenesis in Paeniclostridium sordellii R32921
Subsystem of AGORA2 Paeniclostridium sordellii R32921, a genome-scale metabolic model of Paeniclostridium sordellii R32921, version 2.01. It holds 29 reactions and 27 genes.
Reactions are grouped by the subsystem they have in other AGORA2 strains.

1. 6-phospho-beta-glucosidase, EC 3.2.1.86
   Water + Salicin 6-phosphate → 2-(Hydroxymethyl)phenol + D-Glucose 6-phosphate  (cytoplasm)
   Genes: Paeniclostridium_sordellii_R32921__.RAST.CDS.659 or Paeniclostridium_sordellii_R32921__.RAST.CDS.3316
   MetaNetX MNXR68225

2. alpha-D-Glucose 6-phosphate ketol-isomerase, EC 5.3.1.9
   D-Glucose 6-phosphate ⇌ beta-D-glucose 6-phosphate  (cytoplasm)
   Genes: Paeniclostridium_sordellii_R32921__.RAST.CDS.2668
   MetaNetX MNXR69084

3. beta-D-Glucose 6-phosphate ketol-isomerase, EC 5.3.1.9
   beta-D-glucose 6-phosphate ⇌ D-Fructose 6-phosphate  (cytoplasm)
   Genes: Paeniclostridium_sordellii_R32921__.RAST.CDS.2668
   MetaNetX MNXR82946

4. Phosphofructokinase, EC 2.7.1.11
   ATP + D-Fructose 6-phosphate → ADP + D-Fructose 1,6-bisphosphate + proton  (cytoplasm)
   Genes: Paeniclostridium_sordellii_R32921__.RAST.CDS.2641
   MetaNetX MNXR102507

5. Fructose-Bisphosphate Aldolase, EC 4.1.2.13
   D-Fructose 1,6-bisphosphate ⇌ Dihydroxyacetone phosphate + Glyceraldehyde 3-phosphate  (cytoplasm)
   Genes: Paeniclostridium_sordellii_R32921__.RAST.CDS.2929
   Rhea 14732; KEGG R01068; MetaNetX MNXR99459

6. Triose-Phosphate Isomerase, EC 5.3.1.1
   Dihydroxyacetone phosphate ⇌ Glyceraldehyde 3-phosphate  (cytoplasm)
   Genes: Paeniclostridium_sordellii_R32921__.RAST.CDS.2721
   KEGG R01015; MetaNetX MNXR104918

7. Glyceraldehyde-3-Phosphate Dehydrogenase, EC 1.2.1.12, 1.2.1.59
   Glyceraldehyde 3-phosphate + Nicotinamide adenine dinucleotide + hydrogenphosphate ⇌ 3-Phospho-D-glyceroyl phosphate + proton + Nicotinamide adenine dinucleotide - reduced  (cytoplasm)
   Genes: Paeniclostridium_sordellii_R32921__.RAST.CDS.1771 or Paeniclostridium_sordellii_R32921__.RAST.CDS.2719
   Rhea 10303; KEGG R01061; MetaNetX MNXR100040

8. Phosphoglycerate Kinase, EC 2.7.2.3
   3-Phospho-D-glycerate + ATP ⇌ 3-Phospho-D-glyceroyl phosphate + ADP  (cytoplasm)
   Genes: Paeniclostridium_sordellii_R32921__.RAST.CDS.2720
   Rhea 14804; KEGG R01512; MetaNetX MNXR102538

9. Fructose-Bisphosphatase, EC 3.1.3.11
   D-Fructose 1,6-bisphosphate + Water → D-Fructose 6-phosphate + hydrogenphosphate  (cytoplasm)
   Genes: Paeniclostridium_sordellii_R32921__.RAST.CDS.3228 or Paeniclostridium_sordellii_R32921__.RAST.CDS.1688
   MetaNetX MNXR99465

10. Glucose-6-Phosphate Isomerase, EC 5.3.1.9
   D-Glucose 6-phosphate ⇌ D-Fructose 6-phosphate  (cytoplasm)
   Genes: Paeniclostridium_sordellii_R32921__.RAST.CDS.2668
   MetaNetX MNXR102535

11. Phosphoglucomutase, EC 5.4.2.2, 5.4.2.5, 5.4.2.8
   D-Glucose 1-phosphate ⇌ D-Glucose 6-phosphate  (cytoplasm)
   KEGG R08639; MetaNetX MNXR102548

12. Salicin 6 phosphate glucohydrolase, EC 3.2.1.86
   Water + Salicin 6-phosphate → 2-(Hydroxymethyl)phenol + beta-D-glucose 6-phosphate  (cytoplasm)
   Genes: Paeniclostridium_sordellii_R32921__.RAST.CDS.3316 or Paeniclostridium_sordellii_R32921__.RAST.CDS.659
   MetaNetX MNXR54928

13. Arbutin 6-phosphate glucohydrolase, EC 3.2.1.86
   Arbutin 6-phosphate + Water → D-Glucose 6-phosphate + Hydroquinone  (cytoplasm)
   Genes: Paeniclostridium_sordellii_R32921__.RAST.CDS.3316 or Paeniclostridium_sordellii_R32921__.RAST.CDS.659
   MetaNetX MNXR80352

14. Arbutin 6-phosphate glucohydrolase, EC 3.2.1.86
   Arbutin 6-phosphate + Water → beta-D-glucose 6-phosphate + Hydroquinone  (cytoplasm)
   Genes: Paeniclostridium_sordellii_R32921__.RAST.CDS.3316 or Paeniclostridium_sordellii_R32921__.RAST.CDS.659
   MetaNetX MNXR79708

15. alcohol dehydrogenase (ethanol), EC 1.1.1.1, 1.1.1.71
   Ethanol + Nicotinamide adenine dinucleotide ⇌ Acetaldehyde + proton + Nicotinamide adenine dinucleotide - reduced  (cytoplasm)
   Genes: Paeniclostridium_sordellii_R32921__.RAST.CDS.2951 or Paeniclostridium_sordellii_R32921__.RAST.CDS.877
   Rhea 25293; KEGG R00754; MetaNetX MNXR95725

16. Aldehyde Dehydrogenase (Acetaldehyde, NAD), EC 1.2.1.3, 1.2.1.5
   Acetaldehyde + Water + Nicotinamide adenine dinucleotide → Acetate + 2 proton + Nicotinamide adenine dinucleotide - reduced  (cytoplasm)
   Genes: Paeniclostridium_sordellii_R32921__.RAST.CDS.2239
   Rhea 25297; KEGG R00710; MetaNetX MNXR95749

17. Acetyl Coenzyme A Synthetase, EC 6.2.1.1
   Acetate + ATP + Coenzyme A → Acetyl-CoA + AMP + Diphosphate  (cytoplasm)
   Rhea 23179; KEGG R00235; MetaNetX MNXR95413

18. 6-phospho-beta-glucosidase, EC 3.2.1.86
   6-Phospho-beta-D-glucosyl-(1,4)-D-glucose + Water → D-Glucose 6-phosphate + D-glucose  (cytoplasm)
   Genes: Paeniclostridium_sordellii_R32921__.RAST.CDS.3316 or Paeniclostridium_sordellii_R32921__.RAST.CDS.659
   MetaNetX MNXR93692

19. aldose 1-epimerase (glucose), reversible, EC 5.1.3.3
   beta D-glucose ⇌ D-glucose  (cytoplasm)
   Genes: Paeniclostridium_sordellii_R32921__.RAST.CDS.1072
   MetaNetX MNXR93728

20. Enolase, EC 4.2.1.11
   D-Glycerate 2-phosphate ⇌ Water + Phosphoenolpyruvate  (cytoplasm)
   Genes: Paeniclostridium_sordellii_R32921__.RAST.CDS.2723
   Rhea 10167; KEGG R00658; MetaNetX MNXR97932

21. Pyruvate Kinase, EC 2.7.1.40
   ADP + proton + Phosphoenolpyruvate → ATP + Pyruvate  (cytoplasm)
   Genes: Paeniclostridium_sordellii_R32921__.RAST.CDS.2642
   Rhea 18160; KEGG R00200; MetaNetX MNXR103371

22. L-Lactate Dehydrogenase, EC 1.1.1.27
   L-lactate + Nicotinamide adenine dinucleotide ⇌ proton + Nicotinamide adenine dinucleotide - reduced + Pyruvate  (cytoplasm)
   Genes: Paeniclostridium_sordellii_R32921__.RAST.CDS.1080 or Paeniclostridium_sordellii_R32921__.RAST.CDS.2785
   Rhea 23447; KEGG R00703; MetaNetX MNXR101040

23. Pyruvate,phosphate dikinase., EC 2.7.9.1
   ATP + hydrogenphosphate + Pyruvate → AMP + proton + Phosphoenolpyruvate + Diphosphate  (cytoplasm)
   Genes: Paeniclostridium_sordellii_R32921__.RAST.CDS.2390
   MetaNetX MNXR4389

24. fructose-1-phosphate kinase, EC 2.7.1.56
   ATP + D-Fructose 1-phosphate → ADP + D-Fructose 1,6-bisphosphate + proton  (cytoplasm)
   Genes: Paeniclostridium_sordellii_R32921__.RAST.CDS.1831 and Paeniclostridium_sordellii_R32921__.RAST.CDS.1740
   MetaNetX MNXR2301

25. glucose-1-phosphate adenylyltransferase, EC 2.7.7.27
   ATP + D-Glucose 1-phosphate + proton → ADP alpha-D-glucoside(2-) + Diphosphate  (cytoplasm)
   Genes: Paeniclostridium_sordellii_R32921__.RAST.CDS.2996 and Paeniclostridium_sordellii_R32921__.RAST.CDS.2997
   MetaNetX MNXR33815

26. pyruvate dehydrogenase (dihydrolipoamide dehydrogenase), EC 1.8.1.4
   dihydrolipoamide + Nicotinamide adenine dinucleotide → proton + lipoamide + Nicotinamide adenine dinucleotide - reduced  (cytoplasm)
   Genes: Paeniclostridium_sordellii_R32921__.RAST.CDS.2873
   MetaNetX MNXR55548

27. Phosphofructokinase, EC 2.7.1.11
   ATP + D-Tagatose 6-phosphate → ADP + proton + D-Tagatose 1,6-biphosphate  (cytoplasm)
   Genes: (Paeniclostridium_sordellii_R32921__.RAST.CDS.1740 and Paeniclostridium_sordellii_R32921__.RAST.CDS.1831) or Paeniclostridium_sordellii_R32921__.RAST.CDS.2641
   MetaNetX MNXR4173

28. Phosphoglycerate Mutase, EC 5.4.2.1, 5.4.2.11, 5.4.2.12
   D-Glycerate 2-phosphate ⇌ 3-Phospho-D-glycerate  (cytoplasm)
   Genes: Paeniclostridium_sordellii_R32921__.RAST.CDS.1182 or Paeniclostridium_sordellii_R32921__.RAST.CDS.2722
   Rhea 15904; KEGG R01518; MetaNetX MNXR102547

29. D-Glyceraldehyde:NAD+ Oxidoreductase Ec:1.2.1.3
   D-Glyceraldehyde + Water + Nicotinamide adenine dinucleotide ⇌ D-glycerate + 2 proton + Nicotinamide adenine dinucleotide - reduced  (cytoplasm)
   Genes: Paeniclostridium_sordellii_R32921__.RAST.CDS.2239
   MetaNetX MNXR2740

Genes: Paeniclostridium_sordellii_R32921__.RAST.CDS.659, Paeniclostridium_sordellii_R32921__.RAST.CDS.3316, Paeniclostridium_sordellii_R32921__.RAST.CDS.2951, Paeniclostridium_sordellii_R32921__.RAST.CDS.877, Paeniclostridium_sordellii_R32921__.RAST.CDS.2239, Paeniclostridium_sordellii_R32921__.RAST.CDS.2723, Paeniclostridium_sordellii_R32921__.RAST.CDS.2929, Paeniclostridium_sordellii_R32921__.RAST.CDS.3228, Paeniclostridium_sordellii_R32921__.RAST.CDS.1688, Paeniclostridium_sordellii_R32921__.RAST.CDS.1831, Paeniclostridium_sordellii_R32921__.RAST.CDS.1740, Paeniclostridium_sordellii_R32921__.RAST.CDS.2668, Paeniclostridium_sordellii_R32921__.RAST.CDS.1072, Paeniclostridium_sordellii_R32921__.RAST.CDS.1771, Paeniclostridium_sordellii_R32921__.RAST.CDS.2719, Paeniclostridium_sordellii_R32921__.RAST.CDS.2996, Paeniclostridium_sordellii_R32921__.RAST.CDS.2997, Paeniclostridium_sordellii_R32921__.RAST.CDS.1080, Paeniclostridium_sordellii_R32921__.RAST.CDS.2785, Paeniclostridium_sordellii_R32921__.RAST.CDS.2873, Paeniclostridium_sordellii_R32921__.RAST.CDS.2641, Paeniclostridium_sordellii_R32921__.RAST.CDS.2720, Paeniclostridium_sordellii_R32921__.RAST.CDS.1182, Paeniclostridium_sordellii_R32921__.RAST.CDS.2722, Paeniclostridium_sordellii_R32921__.RAST.CDS.2390, Paeniclostridium_sordellii_R32921__.RAST.CDS.2642, Paeniclostridium_sordellii_R32921__.RAST.CDS.2721